# teniposide pharmacokinetics pathway

Organism: Rattus rattus
Source: Rat Genome Database Pathway Ontology annotations
Evidence codes: ISO sequence orthology

The pathway of processing - absorption, distribution, metabolism or elimination - of teniposide. Genetic variations can result in changes in the availability of the drug.

Genes annotated directly (2):
- Mpo (myeloperoxidase): ISO from SMPDB
- Top2a (DNA topoisomerase II alpha): ISO from SMPDB

Identifier: PW:0002266
Parent terms: is a teniposide drug pathway
